Peptidoglycan recycling in Massilia horti

Class: Cell wall biogenesis. Proteins placed by automatic annotation (unreviewed entries).

Member: anhydro-N-acetylmuramic acid kinase (EC 2.7.1.170). Genes: anmK (E4O92_03255, A0A4Y9T9M0)
  1,6-anhydro-N-acetyl-beta-muramate + ATP + H2O = N-acetyl-D-muramate 6-phosphate + ADP + H(+) [RHEA:24952]
Member: N-acetylmuramic acid 6-phosphate etherase (EC 4.2.1.126). Genes: murQ (E4O92_23305, A0A4Y9SMB2)
  N-acetyl-D-muramate 6-phosphate + H2O = N-acetyl-D-glucosamine 6-phosphate + (R)-lactate [RHEA:26410]
Member: UDP-N-acetylmuramate L-alanyl-gamma-D-glutamyl-meso-2,6-diaminoheptanedioate ligase (EC 6.3.2.45). Genes: mpl (E4O92_05025, A0A4Y9T6R5)
  UDP-N-acetyl-alpha-D-muramate + L-alanyl-gamma-D-glutamyl-meso-2,6-diaminopimelate + ATP = UDP-N-acetyl-alpha-D-muramoyl-L-alanyl-gamma-D-glutamyl-meso-2,6-diaminopimelate + ADP + phosphate + H(+) [RHEA:29563]
